# Protein homeostasis > proteolysis > metallopeptidase activities > M16 families > peptidase (Nardilysin-like)

Organism: Actinidia chinensis
Source: MapMan bin assignment (PLAZA 5.0)

Genes assigned to this bin (5):
- Actinidia09332
- Actinidia09335
- Actinidia11622
- Actinidia11621
- Actinidia09336

Identifier: 19.4.5.4.2
Parent bin: Protein homeostasis > proteolysis > metallopeptidase activities > M16 families
